Pathway: Pyrimidine metabolism - Nicotiana attenuata (coyote tobacco)
KEGG pathway nau00240
Organism: Nicotiana attenuata (coyote tobacco) (Eukaryotes > Plants > Eudicots > Nightshade family)
Derived from the reference map by orthology, which does not show that the pathway is active here.
Class: Metabolism > Nucleotide metabolism

Pyrimidine degradation, uracil => beta-alanine, thymine => 3-aminoisobutanoate (module M00046, complete in this genome)
1) Uracil <=> 5,6-Dihydrouracil. 5,6-Dihydrouracil + NADP+ <=> Uracil + NADPH + H+ (R00978, EC 1.3.1.2). Catalysed by dihydropyrimidine dehydrogenase (NADP+): 109231263.
2) 5,6-Dihydrouracil <=> 3-Ureidopropionate. 5,6-Dihydrouracil + H2O <=> 3-Ureidopropionate (R02269, EC 3.5.2.2). Catalysed by dihydropyrimidinase: 109233033.
3) 3-Ureidopropionate => beta-Alanine. 3-Ureidopropionate + H2O <=> beta-Alanine + CO2 + Ammonia (R00905, EC 3.5.1.6). Catalysed by beta-ureidopropionase: 109234081.
4) New starting compound: Thymine <=> (R)-5,6-Dihydrothymine. (R)-5,6-Dihydrothymine + NADP+ <=> Thymine + NADPH + H+ (R01415, EC 1.3.1.2). Catalysed by dihydropyrimidine dehydrogenase (NADP+): 109231263.
5) (R)-5,6-Dihydrothymine <=> (R)-3-Ureidoisobutyrate. (R)-5,6-Dihydrothymine + H2O <=> (R)-3-Ureidoisobutyrate (R03055, EC 3.5.2.2). Catalysed by dihydropyrimidinase: 109233033.
6) (R)-3-Ureidoisobutyrate => (R)-3-Amino-2-methylpropanoate. (R)-3-Ureidoisobutyrate + H2O <=> (R)-3-Amino-2-methylpropanoate + CO2 + Ammonia (R04666, EC 3.5.1.6). Catalysed by beta-ureidopropionase: 109234081.

Pyrimidine deoxyribonucleotide biosynthesis, UDP => dTTP (module M00938, complete in this genome)
1) UDP => dUDP. dUDP + Thioredoxin disulfide + H2O <=> Thioredoxin + UDP (R02018, EC 1.17.4.1). Catalysed by ribonucleoside-diphosphate reductase subunit M1: 109242226, 109238566; ribonucleoside-diphosphate reductase subunit M2: 109208108.
2) dUDP <=> dUTP. ATP + dUDP <=> ADP + dUTP (R02331, EC 2.7.4.6). Catalysed by nucleoside-diphosphate kinase: 109214531, 109243945, 109239259, 109237437, 109225672, 109224375.
3) dUTP => dUMP. dUTP + H2O <=> dUMP + Diphosphate (R02100, EC 3.6.1.23). Catalysed by dUTP diphosphatase: 109225123, 109213520, 109216177.
4) dUMP => dTMP. dUMP + 5,10-Methylenetetrahydrofolate <=> Dihydrofolate + dTMP (R02101, EC 2.1.1.45). Catalysed by dihydrofolate reductase / thymidylate synthase: 109229673, 109223692.
5) dTMP => dTDP. ATP + dTMP <=> ADP + dTDP (R02094, EC 2.7.4.9). Catalysed by dTMP kinase: 109239010, 109212165.
6) dTDP <=> dTTP. ATP + dTDP <=> ADP + dTTP (R02093, EC 2.7.4.6). Catalysed by nucleoside-diphosphate kinase: 109214531, 109243945, 109239259, 109237437, 109225672, 109224375.

Pyrimidine ribonucleotide biosynthesis, UMP => UDP/UTP,CDP/CTP (module M00052, complete in this genome)
1) UMP <=> UDP. ATP + UMP <=> ADP + UDP (R00158, EC 2.7.4.14, 2.7.4.22). Catalysed by uridylate kinase: 109225650; UMP-CMP kinase: 109215550, 109212548, 109240611.
2) UDP <=> UTP. ATP + UDP <=> ADP + UTP (R00156, EC 2.7.4.6). Catalysed by nucleoside-diphosphate kinase: 109214531, 109243945, 109239259, 109237437, 109225672, 109224375.
3) UTP => CTP. ATP + UTP + Ammonia <=> ADP + Orthophosphate + CTP (R00571, EC 6.3.4.2). Catalysed by CTP synthase: 109225865, 109211219, 109237423, 109227165. Alternatively: ATP + UTP + L-Glutamine + H2O <=> ADP + Orthophosphate + CTP + L-Glutamate (R00573, EC 6.3.4.2). Catalysed by CTP synthase: 109225865, 109211219, 109237423, 109227165.
4) CTP <=> CDP. ATP + CDP <=> ADP + CTP (R00570, EC 2.7.4.6). Catalysed by nucleoside-diphosphate kinase: 109214531, 109243945, 109239259, 109237437, 109225672, 109224375.

Deoxyribonucleotide biosynthesis, ADP/GDP/CDP/UDP => dATP/dGTP/dCTP/dUTP (module M00053, complete in this genome)
1) ADP => dADP. dADP + Thioredoxin disulfide + H2O <=> Thioredoxin + ADP (R02017, EC 1.17.4.1). Catalysed by ribonucleoside-diphosphate reductase subunit M1: 109242226, 109238566; ribonucleoside-diphosphate reductase subunit M2: 109208108.
2) dADP => dATP. ATP + dADP <=> ADP + dATP (R01137, EC 2.7.4.6). Catalysed by nucleoside-diphosphate kinase: 109214531, 109243945, 109239259, 109237437, 109225672, 109224375.
3) New starting compound: GDP => dGDP. dGDP + Thioredoxin disulfide + H2O <=> GDP + Thioredoxin (R02019, EC 1.17.4.1). Catalysed by ribonucleoside-diphosphate reductase subunit M1: 109242226, 109238566; ribonucleoside-diphosphate reductase subunit M2: 109208108.
4) dGDP => dGTP. ATP + dGDP <=> ADP + dGTP (R01857, EC 2.7.4.6). Catalysed by nucleoside-diphosphate kinase: 109214531, 109243945, 109239259, 109237437, 109225672, 109224375.
5) New starting compound: CDP => dCDP. dCDP + Thioredoxin disulfide + H2O <=> Thioredoxin + CDP (R02024, EC 1.17.4.1). Catalysed by ribonucleoside-diphosphate reductase subunit M1: 109242226, 109238566; ribonucleoside-diphosphate reductase subunit M2: 109208108.
6) dCDP <=> dCTP. ATP + dCDP <=> ADP + dCTP (R02326, EC 2.7.4.6). Catalysed by nucleoside-diphosphate kinase: 109214531, 109243945, 109239259, 109237437, 109225672, 109224375.
7) New starting compound: UDP => dUDP. Reaction R02018 (109242226, 109238566, 109208108), as in step 1 of module M00938.
8) dUDP <=> dUTP. Reaction R02331 (109214531, 109243945, 109239259, 109237437, 109225672, 109224375), as in step 2 of module M00938.

Further reactions
- L-Glutamine => Carbamoyl phosphate. 2 ATP + L-Glutamine + HCO3- + H2O <=> 2 ADP + Orthophosphate + L-Glutamate + Carbamoyl phosphate (R00575, EC 6.3.5.5). Catalysed by carbamoyl-phosphate synthase large subunit: 109234345, 109208895; carbamoyl-phosphate synthase small subunit: 109211295.
- Carbamoyl phosphate => N-Carbamoyl-L-aspartate. Carbamoyl phosphate + L-Aspartate <=> Orthophosphate + N-Carbamoyl-L-aspartate (R01397, EC 2.1.3.2). Catalysed by aspartate carbamoyltransferase catalytic subunit: 109218834.
- N-Carbamoyl-L-aspartate <=> (S)-Dihydroorotate. (S)-Dihydroorotate + H2O <=> N-Carbamoyl-L-aspartate (R01993, EC 3.5.2.3). Catalysed by dihydroorotase: 109231225.
- (S)-Dihydroorotate <=> Orotate. (S)-Dihydroorotate + Quinone <=> Orotate + Hydroquinone (R01868, EC 1.3.5.2). Catalysed by dihydroorotate dehydrogenase: 109239205.
- Orotate + 5-Phospho-alpha-D-ribose 1-diphosphate <=> Orotidine 5'-phosphate. Orotidine 5'-phosphate + Diphosphate <=> Orotate + 5-Phospho-alpha-D-ribose 1-diphosphate (R01870, EC 2.4.2.10). Catalysed by uridine monophosphate synthetase: 109210287.
- Orotidine 5'-phosphate => UMP. Orotidine 5'-phosphate <=> UMP + CO2 (R00965, EC 4.1.1.23). Catalysed by uridine monophosphate synthetase: 109210287.
- Uracil => UMP. UMP + Diphosphate <=> Uracil + 5-Phospho-alpha-D-ribose 1-diphosphate (R00966, EC 2.4.2.9). Catalysed by uracil phosphoribosyltransferase: 109229458.
- UMP => Uridine. UMP + H2O <=> Uridine + Orthophosphate (R00963, EC 3.1.3.5). Catalysed by 5'/3'-nucleotidase: 109207220, 109212736, 109211432, 109225645.
- Uridine => UMP. ATP + Uridine <=> ADP + UMP (R00964, EC 2.7.1.48). Catalysed by uridine kinase: 109241383, 109230838, 109233134, 109227293, 109210494, 109205324, 109214072.
- Uracil <=> Pseudouridine 5'-phosphate. Uracil + D-Ribose 5-phosphate <=> Pseudouridine 5'-phosphate + H2O (R01055, EC 4.2.1.70). Catalysed by pseudouridylate synthase: 109219731.
- Uridine => UMP. UTP + Uridine <=> UDP + UMP (R00967). Catalysed by uridine kinase: 109241383, 109230838, 109233134, 109227293, 109210494, 109205324, 109214072.
- Uridine => UMP. GTP + Uridine <=> GDP + UMP (R00968, EC 2.7.1.48). Catalysed by uridine kinase: 109241383, 109230838, 109233134, 109227293, 109210494, 109205324, 109214072.
- Uridine => UMP. ITP + Uridine <=> IDP + UMP (R00970). Catalysed by uridine kinase: 109241383, 109230838, 109233134, 109227293, 109210494, 109205324, 109214072.
- Uridine => Uracil. Uridine + H2O <=> Uracil + D-Ribose (R01080, EC 3.2.2.3). Catalysed by uridine nucleosidase: 109218316, 109227298.
- Uridine => UMP. dGTP + Uridine <=> dGDP + UMP (R01880). Catalysed by uridine kinase: 109241383, 109230838, 109233134, 109227293, 109210494, 109205324, 109214072.
- Uridine => UMP. dTTP + Uridine <=> dTDP + UMP (R02097). Catalysed by uridine kinase: 109241383, 109230838, 109233134, 109227293, 109210494, 109205324, 109214072.
- Uridine => UMP. dCTP + Uridine <=> dCDP + UMP (R02327). Catalysed by uridine kinase: 109241383, 109230838, 109233134, 109227293, 109210494, 109205324, 109214072.
- Uridine => UMP. dUTP + Uridine <=> dUDP + UMP (R02332). Catalysed by uridine kinase: 109241383, 109230838, 109233134, 109227293, 109210494, 109205324, 109214072.
- UDP => UMP. UDP + H2O <=> UMP + Orthophosphate (R00155, EC 3.6.1.5). Catalysed by apyrase: 109219199; apyrase: 109239449, 109213050, 109219741, 109233140.
- dUMP => dUDP. ATP + dUMP <=> ADP + dUDP (R02098, EC 2.7.4.9). Catalysed by dTMP kinase: 109239010, 109212165.
- dUMP => Deoxyuridine. dUMP + H2O <=> Deoxyuridine + Orthophosphate (R02102, EC 3.1.3.5, 3.1.3.89). Catalysed by 5'/3'-nucleotidase: 109207220, 109212736, 109211432, 109225645; 5'-deoxynucleotidase: 109235284, 109220177.
- Deoxyuridine => dUMP. ATP + Deoxyuridine <=> ADP + dUMP (R02099, EC 2.7.1.21). Catalysed by thymidine kinase: 109235745, 109230772.
- dTMP => Thymidine. dTMP + H2O <=> Thymidine + Orthophosphate (R01569, EC 3.1.3.5, 3.1.3.89). Catalysed by 5'/3'-nucleotidase: 109207220, 109212736, 109211432, 109225645; 5'-deoxynucleotidase: 109235284, 109220177.
- Thymidine => dTMP. ATP + Thymidine <=> ADP + dTMP (R01567, EC 2.7.1.21). Catalysed by thymidine kinase: 109235745, 109230772.
- dTDP => dTMP. dTDP + H2O <=> dTMP + Orthophosphate (R02092, EC 3.6.1.5). Catalysed by apyrase: 109219199; apyrase: 109239449, 109213050, 109219741, 109233140.
- dTTP => dTDP. dTTP + H2O <=> dTDP + Orthophosphate (R02095, EC 3.6.1.5). Catalysed by apyrase: 109219199; apyrase: 109239449, 109213050, 109219741, 109233140.
- dTTP => dTMP. dTTP + H2O <=> dTMP + Diphosphate (R11323, EC 3.6.1.9). Catalysed by ectonucleotide pyrophosphatase/phosphodiesterase family member 1/3: 109228497.
- UTP => UDP. UTP + H2O <=> UDP + Orthophosphate (R00159, EC 3.6.1.5). Catalysed by apyrase: 109219199; apyrase: 109239449, 109213050, 109219741, 109233140.
- UTP => UMP. UTP + H2O <=> UMP + Diphosphate (R00662, EC 3.6.1.9). Catalysed by ectonucleotide pyrophosphatase/phosphodiesterase family member 1/3: 109228497.
- CTP => CMP. CTP + H2O <=> CMP + Diphosphate (R00515, EC 3.6.1.9). Catalysed by ectonucleotide pyrophosphatase/phosphodiesterase family member 1/3: 109228497.
- Cytidine => CMP. ATP + Cytidine <=> ADP + CMP (R00513, EC 2.7.1.48). Catalysed by uridine kinase: 109241383, 109230838, 109233134, 109227293, 109210494, 109205324, 109214072.
- CMP => Cytidine. CMP + H2O <=> Cytidine + Orthophosphate (R00511, EC 3.1.3.5, 3.1.3.91). Catalysed by 5'/3'-nucleotidase: 109207220, 109212736, 109211432, 109225645; 7-methylguanosine nucleotidase: 109209556.
- Cytidine => CMP. UTP + Cytidine <=> UDP + CMP (R00516). Catalysed by uridine kinase: 109241383, 109230838, 109233134, 109227293, 109210494, 109205324, 109214072.
- CMP <=> CDP. ATP + CMP <=> ADP + CDP (R00512, EC 2.7.4.14). Catalysed by UMP-CMP kinase: 109215550, 109212548, 109240611.
- CDP => CMP. CDP + H2O <=> CMP + Orthophosphate (R00514, EC 3.6.1.5). Catalysed by apyrase: 109219199; apyrase: 109239449, 109213050, 109219741, 109233140.
- dCTP => dCMP. dCTP + H2O <=> dCMP + Diphosphate (R01668, EC 3.6.1.12). Catalysed by dCTP diphosphatase: 109221228, 109221271, 109205877, 109210852.
- dCMP => dUMP. dCMP + H2O <=> dUMP + Ammonia (R01663, EC 3.5.4.12). Catalysed by dCMP deaminase: 109223632.
- dCMP => Deoxycytidine. dCMP + H2O <=> Deoxycytidine + Orthophosphate (R01664, EC 3.1.3.5, 3.1.3.89). Catalysed by 5'/3'-nucleotidase: 109207220, 109212736, 109211432, 109225645; 5'-deoxynucleotidase: 109235284, 109220177.
- dCMP <=> dCDP. ATP + dCMP <=> ADP + dCDP (R01665, EC 2.7.4.14). Catalysed by UMP-CMP kinase: 109215550, 109212548, 109240611.
- 2'-Deoxy-5-hydroxymethylcytidine-5'-diphosphate => 2'-Deoxy-5-hydroxymethylcytidine-5'-triphosphate. 2'-Deoxy-5-hydroxymethylcytidine-5'-diphosphate + ATP <=> 2'-Deoxy-5-hydroxymethylcytidine-5'-triphosphate + ADP (R00139, EC 2.7.4.6). Catalysed by nucleoside-diphosphate kinase: 109214531, 109243945, 109239259, 109237437, 109225672, 109224375.
- Deoxycytidine => Deoxyuridine. Deoxycytidine + H2O <=> Deoxyuridine + Ammonia (R02485, EC 3.5.4.5). Catalysed by cytidine deaminase: 109227059.
- Cytidine => CMP. GTP + Cytidine <=> GDP + CMP (R00517, EC 2.7.1.48). Catalysed by uridine kinase: 109241383, 109230838, 109233134, 109227293, 109210494, 109205324, 109214072.
- Cytidine => CMP. dATP + Cytidine <=> dADP + CMP (R01548). Catalysed by uridine kinase: 109241383, 109230838, 109233134, 109227293, 109210494, 109205324, 109214072.
- Cytidine => Uridine. Cytidine + H2O <=> Uridine + Ammonia (R01878, EC 3.5.4.5). Catalysed by cytidine deaminase: 109227059.
- Cytidine => CMP. dGTP + Cytidine <=> dGDP + CMP (R02091). Catalysed by uridine kinase: 109241383, 109230838, 109233134, 109227293, 109210494, 109205324, 109214072.
- Cytidine => CMP. dCTP + Cytidine <=> dCDP + CMP (R02371). Catalysed by uridine kinase: 109241383, 109230838, 109233134, 109227293, 109210494, 109205324, 109214072.
- Cytidine => CMP. dUTP + Cytidine <=> dUDP + CMP (R02372). Catalysed by uridine kinase: 109241383, 109230838, 109233134, 109227293, 109210494, 109205324, 109214072.
- CTP => CDP. CTP + H2O <=> CDP + Orthophosphate (R00569, EC 3.6.1.5). Catalysed by apyrase: 109219199; apyrase: 109239449, 109213050, 109219741, 109233140.
- P1,P4-Bis(5'-uridyl) tetraphosphate => UTP. P1,P4-Bis(5'-uridyl) tetraphosphate + H2O <=> UTP + UMP (R00969, EC 3.6.1.17). Catalysed by bis(5'-nucleosidyl)-tetraphosphatase: 109235146.
- 3'-UMP => Uridine. 3'-UMP + H2O <=> Uridine + Orthophosphate (R01877, EC 3.1.3.6). Catalysed by 5'/3'-nucleotidase: 109207220, 109212736, 109211432, 109225645.
- 3'-CMP => Cytidine. 3'-CMP + H2O <=> Cytidine + Orthophosphate (R02370, EC 3.1.3.6). Catalysed by 5'/3'-nucleotidase: 109207220, 109212736, 109211432, 109225645.

Compounds on the reference map, across all species
UDP; DNA; RNA; CMP; CTP; L-Glutamine; UTP; Urea; beta-Alanine; UMP; Uracil; CDP; 5-Phospho-alpha-D-ribose 1-diphosphate; Carbamoyl phosphate; Thymine; Thymidine; 3-Oxopropanoate; dCMP; Orotate; Uridine; (S)-Dihydroorotate; dTDP; dTMP; dUMP; Cytosine; Malonate; 5,6-Dihydrouracil; N-Carbamoyl-L-aspartate; dCTP; dTTP; dUTP; Cytidine; Deoxyuridine; 2-Deoxy-D-ribose 1-phosphate; dCDP; Barbiturate; Deoxycytidine; 3',5'-Cyclic CMP; 3-Hydroxypropanoate; Orotidine 5'-phosphate; Pseudouridine 5'-phosphate; (R)-3-Amino-2-methylpropanoate; dUDP; 3'-UMP; Carbamate; Pseudouridine; Methylmalonate; 2',3'-Cyclic CMP; 2',3'-Cyclic UMP; 5-Methylcytosine; 3-Ureidopropionate; 5-Hydroxymethyldeoxycytidylate; 5-Methylbarbiturate; 3'-CMP; P1,P4-Bis(5'-uridyl) tetraphosphate; 2'-Deoxy-5-hydroxymethylcytidine-5'-diphosphate; 2'-Deoxy-5-hydroxymethylcytidine-5'-triphosphate; 3-Oxo-3-ureidopropanoate; (Z)-3-Ureidoacrylate peracid; (Z)-3-Peroxyaminoacrylate; Aminoacrylate; Ureidoacrylate; 3-Oxo-3-ureidoisobutyrate; (R)-5,6-Dihydrothymine; (R)-3-Ureidoisobutyrate; 3',5'-Cyclic UMP

Modules complete in this genome
- Pyrimidine degradation, uracil => beta-alanine, thymine => 3-aminoisobutanoate (M00046)
- Pyrimidine ribonucleotide biosynthesis, UMP => UDP/UTP,CDP/CTP (M00052)
- Deoxyribonucleotide biosynthesis, ADP/GDP/CDP/UDP => dATP/dGTP/dCTP/dUTP (M00053)
- Pyrimidine deoxyribonucleotide biosynthesis, UDP => dTTP (M00938)

Related pathways
- Pentose phosphate pathway; Arginine biosynthesis; Alanine, aspartate and glutamate metabolism; Valine, leucine and isoleucine degradation; beta-Alanine metabolism
